Pathway: Citrate cycle (TCA cycle) - Streptomyces longhuiensis
KEGG pathway slon00020
Organism: Streptomyces longhuiensis (Prokaryotes > Bacteria > Actinomycetota > Streptomyces)
Derived from the reference map by orthology, which does not show that the pathway is active here.
Class: Metabolism > Carbohydrate metabolism

[Citrate cycle (TCA cycle, Krebs cycle) (module M00009, complete in this genome)]
(1) Acetyl-CoA + Oxaloacetate <=> Citrate. Citrate + CoA <=> Acetyl-CoA + H2O + Oxaloacetate (R00351, EC 2.3.3.1). Catalysed by citrate synthase: LGI35_17680, LGI35_21115, LGI35_32145, LGI35_32150.
(2) Citrate <=> Isocitrate. Citrate <=> cis-Aconitate + H2O (R01325, EC 4.2.1.3). Catalysed by aconitate hydratase: acnA (LGI35_32750). Then: Isocitrate <=> cis-Aconitate + H2O (R01900, EC 4.2.1.3). Catalysed by aconitate hydratase: acnA. Alternatively: Citrate <=> Isocitrate (R01324, EC 4.2.1.3). Catalysed by aconitate hydratase: acnA.
(3) Isocitrate => 2-Oxoglutarate. Isocitrate + NADP+ <=> Oxalosuccinate + NADPH + H+ (R01899, EC 1.1.1.42). Catalysed by isocitrate dehydrogenase: LGI35_08930. Then: Oxalosuccinate <=> 2-Oxoglutarate + CO2 (R00268, EC 1.1.1.42). Catalysed by isocitrate dehydrogenase: LGI35_08930. Alternatively: Isocitrate + NADP+ <=> 2-Oxoglutarate + CO2 + NADPH + H+ (R00267, EC 1.1.1.42). Catalysed by isocitrate dehydrogenase: LGI35_08930.
(4) 2-Oxoglutarate + Enzyme N6-(lipoyl)lysine => [Dihydrolipoyllysine-residue succinyltransferase] S-succinyldihydrolipoyllysine. 2-Oxoglutarate + Thiamin diphosphate <=> 3-Carboxy-1-hydroxypropyl-ThPP + CO2 (R00621, EC 1.2.4.2). Catalysed by multifunctional 2-oxoglutarate metabolism enzyme: LGI35_29165. Then: 3-Carboxy-1-hydroxypropyl-ThPP + Enzyme N6-(lipoyl)lysine <=> [Dihydrolipoyllysine-residue succinyltransferase] S-succinyldihydrolipoyllysine + Thiamin diphosphate (R03316, EC 1.2.4.2). Catalysed by multifunctional 2-oxoglutarate metabolism enzyme: LGI35_29165. Alternatively: 2-Oxoglutarate + Enzyme N6-(lipoyl)lysine <=> [Dihydrolipoyllysine-residue succinyltransferase] S-succinyldihydrolipoyllysine + CO2 (R01700, EC 1.2.4.2). Catalysed by multifunctional 2-oxoglutarate metabolism enzyme: LGI35_29165.
(5) [Dihydrolipoyllysine-residue succinyltransferase] S-succinyldihydrolipoyllysine <=> Succinyl-CoA + Enzyme N6-(dihydrolipoyl)lysine. Succinyl-CoA + Enzyme N6-(dihydrolipoyl)lysine <=> CoA + [Dihydrolipoyllysine-residue succinyltransferase] S-succinyldihydrolipoyllysine (R02570, EC 2.3.1.61). Catalysed by multifunctional 2-oxoglutarate metabolism enzyme: LGI35_29165.
(6) Enzyme N6-(dihydrolipoyl)lysine <=> Enzyme N6-(lipoyl)lysine. Enzyme N6-(dihydrolipoyl)lysine + NAD+ <=> Enzyme N6-(lipoyl)lysine + NADH + H+ (R07618, EC 1.8.1.4). Catalysed by dihydrolipoyl dehydrogenase: lpdA (LGI35_07065), lpdA (LGI35_14800).
Alternative to steps 4-5: 2-Oxoglutarate <=> Succinyl-CoA. 2 Reduced ferredoxin + Succinyl-CoA + CO2 + 2 H+ <=> 2 Oxidized ferredoxin + 2-Oxoglutarate + CoA (R01197, EC 1.2.7.11, 1.2.7.3). Catalysed by 2-oxoglutarate/2-oxoacid ferredoxin oxidoreductase subunit alpha: LGI35_26025, LGI35_31870; 2-oxoglutarate/2-oxoacid ferredoxin oxidoreductase subunit beta: LGI35_26020, LGI35_31875.
(7) Succinyl-CoA <=> Succinate. ATP + Succinate + CoA <=> ADP + Orthophosphate + Succinyl-CoA (R00405, EC 6.2.1.5). Catalysed by succinyl-CoA synthetase alpha subunit: sucD (LGI35_26950), sucD (LGI35_34910); succinyl-CoA synthetase beta subunit: sucC (LGI35_26945), sucC (LGI35_34905).
(8) Succinate <=> Fumarate. Quinone + Succinate <=> Hydroquinone + Fumarate (R02164, EC 1.3.5.1). Catalysed by succinate dehydrogenase flavoprotein subunit: sdhA (LGI35_27205), LGI35_28245, LGI35_37910; succinate dehydrogenase iron-sulfur subunit: LGI35_27200, LGI35_28240, LGI35_37915; succinate dehydrogenase cytochrome b subunit: LGI35_37905.
(9) Fumarate <=> (S)-Malate. (S)-Malate <=> Fumarate + H2O (R01082, EC 4.2.1.2). Catalysed by fumarate hydratase, class I: LGI35_28085; fumarate hydratase, class II: LGI35_28075.
(10) (S)-Malate <=> Oxaloacetate. (S)-Malate + NAD+ <=> Oxaloacetate + NADH + H+ (R00342, EC 1.1.1.37). Catalysed by malate dehydrogenase: LGI35_27000.

[Pyruvate oxidation, pyruvate => acetyl-CoA (module M00307, complete in this genome)]
(1) Pyruvate + Thiamin diphosphate => 2-(alpha-Hydroxyethyl)thiamine diphosphate. Pyruvate + Thiamin diphosphate <=> 2-(alpha-Hydroxyethyl)thiamine diphosphate + CO2 (R00014, EC 1.2.4.1). Catalysed by pyruvate dehydrogenase E1 component: aceE (LGI35_14815), aceE (LGI35_15905).
(2) 2-(alpha-Hydroxyethyl)thiamine diphosphate + Enzyme N6-(lipoyl)lysine <=> [Dihydrolipoyllysine-residue acetyltransferase] S-acetyldihydrolipoyllysine + Thiamin diphosphate (R03270, EC 1.2.4.1). Catalysed by pyruvate dehydrogenase E1 component: aceE.
(3) [Dihydrolipoyllysine-residue acetyltransferase] S-acetyldihydrolipoyllysine <=> Acetyl-CoA + Enzyme N6-(dihydrolipoyl)lysine. Acetyl-CoA + Enzyme N6-(dihydrolipoyl)lysine <=> CoA + [Dihydrolipoyllysine-residue acetyltransferase] S-acetyldihydrolipoyllysine (R02569, EC 2.3.1.12). Catalysed by pyruvate dehydrogenase E2 component (dihydrolipoyllysine-residue acetyltransferase): sucB (LGI35_14805).
Alternative to steps 1-3: Pyruvate => Acetyl-CoA. Pyruvate + CoA + NAD+ <=> Acetyl-CoA + CO2 + NADH + H+ (R00209, EC 1.2.1.104). Catalysed by pyruvate dehydrogenase E1 component: aceE; dihydrolipoyl dehydrogenase: lpdA; pyruvate dehydrogenase E2 component (dihydrolipoyllysine-residue acetyltransferase): sucB. Alternatively: 2 Reduced ferredoxin + Acetyl-CoA + CO2 + 2 H+ <=> 2 Oxidized ferredoxin + Pyruvate + CoA (R01196, EC 1.2.7.11). Catalysed by 2-oxoglutarate/2-oxoacid ferredoxin oxidoreductase subunit alpha: LGI35_26025, LGI35_31870; 2-oxoglutarate/2-oxoacid ferredoxin oxidoreductase subunit beta: LGI35_26020, LGI35_31875.
(4) Enzyme N6-(dihydrolipoyl)lysine <=> Enzyme N6-(lipoyl)lysine. Reaction R07618 (lpdA), as in step 6 of module M00009.

[Further reactions]
Oxaloacetate => Phosphoenolpyruvate. GTP + Oxaloacetate <=> GDP + Phosphoenolpyruvate + CO2 (R00431, EC 4.1.1.32). Catalysed by phosphoenolpyruvate carboxykinase (GTP): LGI35_27765.
Oxaloacetate => Phosphoenolpyruvate. ITP + Oxaloacetate <=> IDP + Phosphoenolpyruvate + CO2 (R00726, EC 4.1.1.32). Catalysed by phosphoenolpyruvate carboxykinase (GTP): LGI35_27765.
Pyruvate => Oxaloacetate. ATP + Pyruvate + HCO3- <=> ADP + Orthophosphate + Oxaloacetate (R00344, EC 6.4.1.1). Catalysed by pyruvate carboxylase: LGI35_05000.

[Modules complete in this genome]
Citrate cycle, first carbon oxidation, oxaloacetate => 2-oxoglutarate (M00010)
Citrate cycle, second carbon oxidation, 2-oxoglutarate => oxaloacetate (M00011)
Gluconeogenesis, oxaloacetate => fructose-6P (M00003)
Citrate cycle (TCA cycle, Krebs cycle) (M00009)
Pyruvate oxidation, pyruvate => acetyl-CoA (M00307)
